A KEGG organism pathway
Organism: Rhodovulum sulfidophilum (Prokaryotes > Bacteria > Alphaproteobacteria > Rhodovulum)
Projected from a reference pathway through KEGG orthologs, so not all of it need apply to this organism.

Reactions
- trans-Cinnamate => cis-3-(3-Carboxyethenyl)-3,5-cyclohexadiene-1,2-diol. trans-Cinnamate + Oxygen + NADH + H+ <=> cis-3-(3-Carboxyethenyl)-3,5-cyclohexadiene-1,2-diol + NAD+ (R06783, EC 1.14.12.19). Catalysed by 3-phenylpropionate/trans-cinnamate dioxygenase ferredoxin reductase component: NHU_03901.
- trans-3-Hydroxycinnamate => trans-2,3-Dihydroxycinnamate. trans-3-Hydroxycinnamate + Oxygen + NADH + H+ <=> trans-2,3-Dihydroxycinnamate + H2O + NAD+ (R06787, EC 1.14.13.127). Catalysed by 3-(3-hydroxy-phenyl)propionate hydroxylase: NHU_04299.
- 2-(1,2-Epoxy-1,2-dihydrophenyl)acetyl-CoA <=> 2-Oxepin-2(3H)-ylideneacetyl-CoA (R09837, EC 5.3.3.18). Catalysed by 2-(1,2-epoxy-1,2-dihydrophenyl)acetyl-CoA isomerase: NHU_02430.
- 3-Oxo-5,6-dehydrosuberyl-CoA => 5-Carboxy-2-pentenoyl-CoA. 3-Oxo-5,6-dehydrosuberyl-CoA + CoA <=> 5-Carboxy-2-pentenoyl-CoA + Acetyl-CoA (R09839, EC 2.3.1.223). Catalysed by 2-(1,2-epoxy-1,2-dihydrophenyl)acetyl-CoA isomerase: NHU_02430.
- (3S)-3-Hydroxyadipyl-CoA => 3-Oxoadipyl-CoA. (3S)-3-Hydroxyadipyl-CoA + NAD+ <=> 3-Oxoadipyl-CoA + NADH + H+ (R06941, EC 1.1.1.157). Catalysed by 3-hydroxybutyryl-CoA dehydrogenase: hbdA (NHU_03546).
- 3-(3-Hydroxyphenyl)propanoic acid => 3-(2,3-Dihydroxyphenyl)propanoate. 3-(3-Hydroxyphenyl)propanoic acid + Oxygen + NADH + H+ <=> 3-(2,3-Dihydroxyphenyl)propanoate + H2O + NAD+ (R06786, EC 1.14.13.127). Catalysed by 3-(3-hydroxy-phenyl)propionate hydroxylase: NHU_04299.
- Phenylpropanoate => cis-3-(Carboxy-ethyl)-3,5-cyclo-hexadiene-1,2-diol. Phenylpropanoate + Oxygen + NADH + H+ <=> cis-3-(Carboxy-ethyl)-3,5-cyclo-hexadiene-1,2-diol + NAD+ (R06782, EC 1.14.12.19). Catalysed by 3-phenylpropionate/trans-cinnamate dioxygenase ferredoxin reductase component: NHU_03901.
- Phenylpyruvate <=> L-Phenylalanine. L-Phenylalanine + 2-Oxoglutarate <=> Phenylpyruvate + L-Glutamate (R00694, EC 2.6.1.1, 2.6.1.57, 2.6.1.9). Catalysed by aspartate aminotransferase: aspC (NHU_01581), NHU_04418; histidinol-phosphate aminotransferase: NHU_00397, NHU_03170; aromatic-amino-acid transaminase: tyrB (NHU_03890).
- D-Phenylalanine <=> Phenylpyruvate. D-Phenylalanine + 2-Oxoglutarate <=> Phenylpyruvate + D-Glutamate (R01582, EC 2.6.1.21). Catalysed by D-alanine transaminase: dat (NHU_02812).
- 2-Phenylacetamide => Phenylacetic acid. 2-Phenylacetamide + H2O <=> Phenylacetic acid + Ammonia (R02540, EC 3.5.1.4). Catalysed by amidase: NHU_02245, NHU_02357, NHU_03127.
- L-Phenylalanine => 2-Phenylacetamide. L-Phenylalanine + Oxygen <=> 2-Phenylacetamide + CO2 (R00698, EC 1.11.1.21). Catalysed by catalase-peroxidase: NHU_01736.

The pathway described above: Phenylalanine metabolism - Rhodovulum sulfidophilum
KEGG pathway rsu00360
Class: Metabolism > Amino acid metabolism
